EGFR tyrosine kinase inhibitor resistance - Bison bison bison (American bison)
KEGG pathway bbis01521
Organism: Bison bison bison (American bison) (Eukaryotes > Animals > Mammals > Artiodactyla)
Genes are placed on KEGG's reference pathway by orthology. The organism may not use every step.
Class: Human Diseases > Drug resistance: antineoplastic

## Interactions and regulation (reference wiring, genes placed by orthology)
  Key: -> activation, -| inhibition, => induced expression, =| repressed expression, --- binding, -+- dissociation, ..> indirect effect, -/- lost interaction, ... state change.
  EGF -> EGFR; the complex of ERBB2 + EGFR; the complex of EGFR + ERBB3
  the complex of ERBB2 + EGFR -> JAK1/JAK2; SRC; GAB1; PLCG1/PLCG2; SHC1 group (SHC1, SHC2, SHC3, SHC4)
  SRC -> STAT3 (phosphorylation)
  JAK1/JAK2 -> STAT3 (phosphorylation)
  STAT3 --- STAT3
  GAB1 -> PIK3CD group (PIK3CD, PIK3CA, PIK3CB, PIK3R3, PIK3R1, 104992716 [PIK3R1_2_3])
  PIK3CD group -> Phosphatidylinositol-3,4,5-trisphosphate
  Phosphatidylinositol-3,4,5-trisphosphate -> AKT2 group (AKT2, 104986245 [AKT], 104989637 [AKT], 105003597 [AKT])
  AKT2 group -> MTOR (phosphorylation)
  AKT2 group -| BAD; GSK3B; FOXO3 (phosphorylation)
  FOXO3 => BCL2L11
  MTOR -> RPS6KB2/RPS6KB1 (phosphorylation)
  MTOR -| EIF4EBP1 (phosphorylation)
  RPS6KB2/RPS6KB1 -> RPS6
  EIF4EBP1 -| EIF4E2/EIF4E1B/EIF4E
  SHC1 group -> GRB2
  GRB2 -> SOS2/SOS1
  SOS2/SOS1 -> HRAS/KRAS/NRAS
  HRAS/KRAS/NRAS -> BRAF/RAF1/104999018 [ARAF]
  BRAF/RAF1/104999018 [ARAF] -> MAP2K1/MAP2K2 (phosphorylation)
  MAP2K1/MAP2K2 -> MAPK3/104995620 [ERK] (phosphorylation)
  MAPK3/104995620 [ERK] -| BCL2L11 (phosphorylation)
  BCL2L11 -> BAX
  BCL2L11 -| BCL2L1/104980990 [BCL2L1]; BCL2
  BCL2L1/104980990 [BCL2L1] -| BAX
  BCL2 -| BAX
  PLCG1/PLCG2 -> Diacylglycerol
  Diacylglycerol -> PRKCA/PRKCB/PRKCG
  PRKCA/PRKCB/PRKCG -> BRAF/RAF1/104999018 [ARAF] (indirect effect)
  EGFR -> JAK1/JAK2; SRC; GAB1; PLCG1/PLCG2; SHC1 group
  the complex of EGFR + ERBB3 -> JAK1/JAK2; SRC; GAB1; PLCG1/PLCG2; SHC1 group
  TGFA -> EGFR; the complex of ERBB2 + EGFR; the complex of EGFR + ERBB3
  Gefitinib (JP19/USAN/INN) -| EGFR (missing interaction)
  Erlotinib (INN) -| EGFR (missing interaction)
  NRG2 -> the complex of EGFR + ERBB3; the complex of ERBB3 + ERBB2
  the complex of ERBB3 + ERBB2 -> JAK1/JAK2; SRC; GAB1; PLCG1/PLCG2; SHC1 group
  PTEN -| Phosphatidylinositol-3,4,5-trisphosphate (missing interaction)
  HGF -> the complex of MET + ERBB3; MET
  MET -> ERBB3 (phosphorylation)
  MET -> JAK1/JAK2; SRC; GAB1; PLCG1/PLCG2; SHC1 group
  the complex of MET + ERBB3 -> JAK1/JAK2; SRC; GAB1; PLCG1/PLCG2; SHC1 group
  IGF1 -> IGF1R
  IGF1R -> JAK1/JAK2; SRC; GAB1; PLCG1/PLCG2; SHC1 group
  VEGFA -> KDR
  KDR -> JAK1/JAK2; SRC; GAB1; PLCG1/PLCG2; SHC1 group
  PDGFA group (PDGFA, PDGFB, PDGFC, PDGFD) -> PDGFRA/PDGFRB
  PDGFRA/PDGFRB -> JAK1/JAK2; SRC; GAB1; PLCG1/PLCG2; SHC1 group
  NF1 -| HRAS/KRAS/NRAS (missing interaction)
  FGF2 -> FGFR2/FGFR3
  FGFR2/FGFR3 -> JAK1/JAK2; SRC; GAB1; PLCG1/PLCG2; SHC1 group
  GAS6 -> AXL
  AXL -> JAK1/JAK2; SRC; GAB1; PLCG1/PLCG2; SHC1 group
  IL6 -> IL6R
  IL6R -> JAK1/JAK2; SRC; GAB1; PLCG1/PLCG2; SHC1 group

## Genes
  PIK3CD (104996058): phosphatidylinositol 4,5-bisphosphate 3-kinase catalytic subunit delta isoform [K00922; EC 2.7.1.153]
  PIK3CA (104999978): phosphatidylinositol 4,5-bisphosphate 3-kinase catalytic subunit alpha isoform [K00922; EC 2.7.1.153]
  PIK3CB (105001799): phosphatidylinositol 4,5-bisphosphate 3-kinase catalytic subunit beta isoform [K00922; EC 2.7.1.153]
  PTEN (104987508): phosphatidylinositol 3,4,5-trisphosphate 3-phosphatase and dual-specificity protein phosphatase PTEN isoform X1 [K01110; EC 3.1.3.16, 3.1.3.48, 3.1.3.67]
  PLCG1 (104980493): LOW QUALITY PROTEIN: 1-phosphatidylinositol 4,5-bisphosphate phosphodiesterase gamma-1 [K01116; EC 3.1.4.11]
  BAD (104987190): LOW QUALITY PROTEIN: bcl2-associated agonist of cell death [K02158]
  BAX (104995631): apoptosis regulator BAX [K02159]
  BCL2 (104999231): apoptosis regulator Bcl-2 isoform X1 [K02161]
  104992716: phosphoinositide-3-kinase regulatory subunit alpha/beta/delta [K02649]
  PIK3R3 (104994333): phosphatidylinositol 3-kinase regulatory subunit gamma isoform X1 [K02649]
  PIK3R1 (104998445): phosphatidylinositol 3-kinase regulatory subunit alpha isoform X1 [K02649]
  PRKCA (105000525): protein kinase C alpha type [K02677; EC 2.7.11.13]
  HRAS (105003692): GTPase HRas [K02833]
  RPS6 (105000953): 40S ribosomal protein S6 [K02991]
  GSK3B (104992483): glycogen synthase kinase-3 beta isoform X1 [K03083; EC 2.7.11.26]
  SOS2 (104990277): son of sevenless homolog 2 [K03099]
  SOS1 (104999941): son of sevenless homolog 1 isoform X1 [K03099]
  EIF4E2 (104986404): eukaryotic translation initiation factor 4E type 2 isoform X1 [K03259]
  EIF4E1B (104993411): eukaryotic translation initiation factor 4E type 1B [K03259]
  EIF4E (104994667): eukaryotic translation initiation factor 4E [K03259]
  EGF (105002073): LOW QUALITY PROTEIN: pro-epidermal growth factor [K04357]
  PDGFA (104987448): platelet-derived growth factor subunit A [K04359]
  EGFR (104990172): epidermal growth factor receptor [K04361; EC 2.7.10.1]
  PDGFRA (105002851): platelet-derived growth factor receptor alpha [K04363; EC 2.7.10.1]
  GRB2 (105000345): growth factor receptor-bound protein 2 isoform X1 [K04364]
  BRAF (104999381): serine/threonine-protein kinase B-raf isoform X1 [K04365; EC 2.7.11.1]
  RAF1 (105004742): RAF proto-oncogene serine/threonine-protein kinase [K04366; EC 2.7.11.1]
  MAP2K1 (104984678): dual specificity mitogen-activated protein kinase kinase 1 isoform X1 [K04368; EC 2.7.12.2]
  MAP2K2 (104979900): dual specificity mitogen-activated protein kinase kinase 2 [K04369; EC 2.7.12.2]
  MAPK3 (104986748): mitogen-activated protein kinase 3 [K04371; EC 2.7.11.24]
  104995620: mitogen-activated protein kinase 1 [K04371; EC 2.7.11.24]
  JAK2 (105003509): tyrosine-protein kinase JAK2 [K04447; EC 2.7.10.2]
  104986245: RAC-gamma serine/threonine-protein kinase-like [K04456; EC 2.7.11.1]
  104989637: RAC-alpha serine/threonine-protein kinase-like [K04456; EC 2.7.11.1]
  AKT2 (104995356): RAC-beta serine/threonine-protein kinase [K04456; EC 2.7.11.1]
  105003597: RAC-gamma serine/threonine-protein kinase [K04456; EC 2.7.11.1]
  104980990: bcl-2-like protein 1 [K04570]
  BCL2L1 (104989915): bcl-2-like protein 1 [K04570]
  RPS6KB2 (104986966): ribosomal protein S6 kinase beta-2 [K04688; EC 2.7.11.1]
  RPS6KB1 (105004076): ribosomal protein S6 kinase beta-1 isoform X1 [K04688; EC 2.7.11.1]
  STAT3 (104990441): signal transducer and activator of transcription 3 isoform X1 [K04692]
  IL6R (104987482): interleukin-6 receptor subunit alpha [K05055]
  ERBB2 (104990532): receptor tyrosine-protein kinase erbB-2 [K05083; EC 2.7.10.1]
  ERBB3 (104988058): receptor tyrosine-protein kinase erbB-3 [K05084; EC 2.7.10.1]
  IGF1R (104992840): LOW QUALITY PROTEIN: insulin-like growth factor 1 receptor [K05087; EC 2.7.10.1]
  PDGFRB (104996312): platelet-derived growth factor receptor beta isoform X1 [K05089; EC 2.7.10.1]
  FGFR2 (105002554): fibroblast growth factor receptor 2 isoform X1 [K05093; EC 2.7.10.1]
  FGFR3 (104983412): LOW QUALITY PROTEIN: fibroblast growth factor receptor 3 [K05094; EC 2.7.10.1]
  KDR (105002846): vascular endothelial growth factor receptor 2 [K05098; EC 2.7.10.1]
  MET (104981942): hepatocyte growth factor receptor isoform X1 [K05099; EC 2.7.10.1]
  AXL (104995378): tyrosine-protein kinase receptor UFO isoform X1 [K05115; EC 2.7.10.1]
  IL6 (104987936): interleukin-6 [K05405]
  VEGFA (105005203): vascular endothelial growth factor A isoform X1 [K05448]
  PDGFC (104985766): platelet-derived growth factor C [K05450]
  PDGFD (104987815): platelet-derived growth factor D [K05450]
  NRG2 (104996350): pro-neuregulin-2, membrane-bound isoform [K05456]
  IGF1 (104998318): insulin-like growth factor I isoform X1 [K05459]
  HGF (104994516): hepatocyte growth factor isoform X1 [K05460]
  GAS6 (104982195): growth arrest-specific 6 [K05464]
  SRC (104980465): proto-oncogene tyrosine-protein kinase Src [K05704; EC 2.7.10.2]
  PLCG2 (104996518): 1-phosphatidylinositol 4,5-bisphosphate phosphodiesterase gamma-2 isoform X1 [K05859; EC 3.1.4.11]
  SHC1 (104987424): SHC-transforming protein 1 isoform X1 [K06279]
  MTOR (104995846): serine/threonine-protein kinase mTOR [K07203; EC 2.7.11.1]
  EIF4EBP1 (104987728): eukaryotic translation initiation factor 4E-binding protein 1 [K07205]
  KRAS (105000225): GTPase KRas isoform X1 [K07827]
  NRAS (104981582): GTPase NRas [K07828]
  NF1 (105003978): neurofibromin 1 [K08052]
  TGFA (104980934): protransforming growth factor alpha isoform X1 [K08774]
  104999018: serine/threonine-protein kinase A-Raf-like [K08845; EC 2.7.11.1]
  FOXO3 (105000706): forkhead box protein O3 [K09408]
  GAB1 (104999213): GRB2-associated-binding protein 1 isoform X1 [K09593]
  JAK1 (104988726): tyrosine-protein kinase JAK1 [K11217; EC 2.7.10.2]
  BCL2L11 (104980781): bcl-2-like protein 11 isoform X1 [K16341]
  PDGFB (104992296): platelet-derived growth factor subunit B isoform X1 [K17386]
  SHC2 (104991966): SHC-transforming protein 2 [K17447]
  SHC3 (104992086): SHC-transforming protein 3 [K17448]
  SHC4 (104988263): SHC-transforming protein 4 [K17449]
  FGF2 (105003247): fibroblast growth factor 2 [K18497]
  PRKCB (104986737): protein kinase C beta type [K19662; EC 2.7.11.13]
  PRKCG (105000236): protein kinase C gamma type [K19663; EC 2.7.11.13]
